# Photosynthesis > calvin cycle > ribulose-1,5-bisphosphat carboxylase/oxygenase (RuBisCo) activity > RuBisCo assembly > auxiliary co-chaperone (CPN10)

Organism: Lolium perenne
Source: MapMan bin assignment (PLAZA 5.0)

Genes assigned to this bin (1):
- V3.Lp_chr1_0G11370

Identifier: 1.2.1.2.3
Parent bin: Photosynthesis > calvin cycle > ribulose-1,5-bisphosphat carboxylase/oxygenase (RuBisCo) activity > RuBisCo assembly
